Pathway: Relaxin signaling pathway - Callithrix jacchus (white-tufted-ear marmoset)
KEGG pathway cjc04926
Organism: Callithrix jacchus (white-tufted-ear marmoset) (Eukaryotes > Animals > Mammals > Primates)
Derived from the reference map by orthology, which does not show that the pathway is active here.
Class: Organismal Systems > Endocrine system

Human relaxin-2 ("relaxin"), originally identified as a peptidic hormone of pregnancy, is now known to exert a range of pleiotropic effects including vasodilatory, anti-fibrotic and angiogenic effects in both males and females. It belongs to the so-called relaxin peptide family which includes the insulin-like peptides INSL3 and INSL5, and relaxin-3 (H3) as well as relaxin. INSL3 has clearly defined specialist roles in male and female reproduction, relaxin-3 is primarily a neuropeptide involved in stress and metabolic control, and INSL5 is widely distributed particularly in the gastrointestinal tract. These members of relaxin peptide family exert such effects binding to different kinds of receptors, classified as relaxin family peptide (RXFP) receptors: RXFP1, RXFP2, RXFP3, and RXFP4. These G protein-coupled receptors predominantly bind relaxin, INSL3, relaxin-3, and INSL-5, respectively. RXFP1 activates a wide spectrum of signaling pathways to generate second messengers that include cAMP and nitric oxide, whereas RXFP2 activates a subset of these pathways. Both RXFP3 and RXFP4 inhibit cAMP production, and RXFP3 activate MAP kinases.

Interactions and regulation (reference wiring, genes placed by orthology)
RLN2 activates RXFP1.
RXFP1 binds GNAO1, GNAS/103787209 [GNAS] and GNAI1/GNAI2/GNAI3.
GNAO1 inhibits ADCY5.
GNAO1 binds GNB1 group (GNB1, GNB2, GNB3, GNB4, GNB5, GNG2, GNG3, GNG4, GNG7, GNG8, GNG10, GNG11, GNG12, GNG14, GNG13, GNGT1, GNGT2, LOC103787193, 108590740 [GNG5], LOC108593490, 118150544 [GNG5], LOC128930422, 108588980 [GNG10]).
ADCY5 activates 3',5'-Cyclic AMP.
3',5'-Cyclic AMP activates PRKACG group (PRKACG, PRKACA, PRKACB, 100407753 [PKA], 100408115 [PKA], 100409206 [PKA], 118151333 [PKA]).
PRKACG group activates CREB1 group (CREB1, ATF2, ATF4, CREB3L3, CREB3L1, CREB3, CREB3L2, CREB3L4, CREB5, ATF6B) and NFKBIA by phosphorylation.
CREB1 group induces expression of VEGFA group (VEGFA, VEGFB, VEGFC, VEGFD).
NFKBIA dissociates from NFKB1/RELA.
NFKB1/RELA induces expression of VEGFA group, NOS2 and MMP2/MMP9.
GNB1 group activates PIK3CB group (PIK3CB, PIK3CD, PIK3CA, PIK3R1, PIK3R2, PIK3R3).
PIK3CB group activates Phosphatidylinositol-3,4,5-trisphosphate.
PIK3CB group indirectly activates RAF1.
Phosphatidylinositol-3,4,5-trisphosphate activates AKT2/AKT3/AKT1 and PRKCZ.
PRKCZ indirectly activates ADCY5.
AKT2/AKT3/AKT1 activates NOS3 by phosphorylation.
NOS3 activates Nitric oxide.
Nitric oxide indirectly induces expression of MMP1, MMP9, MMP2 and MMP13.
Nitric oxide inhibits SMAD2.
SMAD2 induces expression of ACTA2 and COL1A1 group (COL1A1, COL1A2, COL3A1, COL4A4, COL4A3, COL4A6, COL4A1, COL4A2, COL4A5).
RAF1 activates MAP2K1/MAP2K2 by phosphorylation.
MAP2K1/MAP2K2 activates MAPK1/MAPK3 by phosphorylation.
MAPK1/MAPK3 indirectly induces expression of VEGFA group, MMP2/MMP9 and NOS1.
GNAS/103787209 [GNAS] activates ADCY5.
GNAS/103787209 [GNAS] binds GNB1 group.
GNAI1/GNAI2/GNAI3 binds GNB1 group.
MMP2 activates EDN1.
EDN1 activates EDNRB.
EDNRB binds GNAO1 and GNAI1/GNAI2/GNAI3.
MMP9 activates EDN1.
NOS1 activates Nitric oxide.
NOS2 activates Nitric oxide.
TGFB1 activates the complex of TGFBR1 + TGFBR2.
The complex of TGFBR1 + TGFBR2 activates SMAD2.
RLN2 activates RXFP2.
RXFP2 binds GNAO1 and GNAS/103787209 [GNAS].
GNAO1 inhibits ADCY1 group (ADCY1, ADCY2, ADCY3, ADCY4, ADCY5, ADCY6, ADCY7, ADCY8, ADCY9).
ADCY1 group activates 3',5'-Cyclic AMP.
GNAS/103787209 [GNAS] activates ADCY1 group.
INSL3 activates RXFP2.
RLN3 activates RXFP3.
RXFP3 binds GNAO1, GNAI1/GNAI2/GNAI3 and ARRB1/ARRB2.
RXFP3 indirectly activates EGFR.
GNB1 group activates PLCB2 group (PLCB2, PLCB3, PLCB1, PLCB4).
PLCB2 group indirectly activates PRKCA.
PRKCA indirectly activates NFKBIA.
PRKCA activates MAP2K4/MAP2K7 and HRAS group (HRAS, KRAS, NRAS, 108591807 [NRAS]).
HRAS group activates RAF1.
MAPK1/MAPK3 activates JUN/FOS.
MAP2K4/MAP2K7 activates MAPK11 group (MAPK11, MAPK12, MAPK14, MAPK13) and MAPK9/MAPK10/MAPK8 by phosphorylation.
MAPK9/MAPK10/MAPK8 activates JUN/FOS by phosphorylation.
MAPK11 group activates JUN/FOS by phosphorylation.
PIK3CB group activates SRC.
SRC activates SHC1 group (SHC1, SHC2, SHC3, SHC4).
SHC1 group activates SOS2/SOS1.
SOS2/SOS1 activates HRAS group.
GNAI1/GNAI2/GNAI3 inhibits ADCY1 group.
EGFR activates GRB2.
GRB2 activates SHC1 group.
INSL5 activates RXFP4.
RXFP4 binds GNAO1, GNAI1/GNAI2/GNAI3 and GNA15.
GNA15 activates PLCB2 group.
PLCB2 group activates D-myo-Inositol 1,4,5-trisphosphate and Diacylglycerol.

Genes
PIK3CB (100391655): phosphatidylinositol 4,5-bisphosphate 3-kinase catalytic subunit beta isoform isoform X2 [K00922; EC 2.7.1.153]
PIK3CD (100398849): phosphatidylinositol 4,5-bisphosphate 3-kinase catalytic subunit delta isoform isoform X1 [K00922; EC 2.7.1.153]
PIK3CA (100403494): phosphatidylinositol 4,5-bisphosphate 3-kinase catalytic subunit alpha isoform [K00922; EC 2.7.1.153]
MMP1 (100400727): LOW QUALITY PROTEIN: interstitial collagenase [K01388; EC 3.4.24.7]
MMP2 (100387448): 72 kDa type IV collagenase isoform X1 [K01398; EC 3.4.24.24]
MMP9 (100415095): matrix metalloproteinase-9 [K01403; EC 3.4.24.35]
NFKB1 (100415321): nuclear factor NF-kappa-B p105 subunit isoform X1 [K02580]
PIK3R1 (100392639): phosphatidylinositol 3-kinase regulatory subunit alpha isoform X2 [K02649]
PIK3R2 (100406689): phosphatidylinositol 3-kinase regulatory subunit beta [K02649]
PIK3R3 (100414659): phosphatidylinositol 3-kinase regulatory subunit gamma isoform X2 [K02649]
PRKCA (100391814): protein kinase C alpha type [K02677; EC 2.7.11.13]
HRAS (100406017): GTPase HRas [K02833]
SOS2 (100410124): son of sevenless homolog 2 isoform X1 [K03099]
SOS1 (100414931): son of sevenless homolog 1 isoform X1 [K03099]
EDNRB (100412645): endothelin receptor type B [K04198]
RXFP1 (100390336): relaxin/insulin like family peptide receptor 1 [K04306]
RXFP2 (100396176): relaxin/insulin like family peptide receptor 2 [K04307]
PRKACG (100392123): LOW QUALITY PROTEIN: cAMP-dependent protein kinase catalytic subunit gamma [K04345; EC 2.7.11.11]
PRKACA (100400737): LOW QUALITY PROTEIN: cAMP-dependent protein kinase catalytic subunit alpha [K04345; EC 2.7.11.11]
PRKACB (100407692): cAMP-dependent protein kinase catalytic subunit beta isoform X1 [K04345; EC 2.7.11.11]
100407753: cAMP-dependent protein kinase catalytic subunit alpha [K04345; EC 2.7.11.11]
100408115: cAMP-dependent protein kinase catalytic subunit gamma-like [K04345; EC 2.7.11.11]
100409206: cAMP-dependent protein kinase catalytic subunit gamma-like [K04345; EC 2.7.11.11]
118151333: cAMP-dependent protein kinase catalytic subunit alpha-like [K04345; EC 2.7.11.11]
GNG12 (100394978): guanine nucleotide-binding protein G(I)/G(S)/G(O) subunit gamma-12 [K04347]
GNG14 (100396640): LOW QUALITY PROTEIN: putative guanine nucleotide-binding protein G(I)/G(S)/G(O) subunit gamma-14 [K04347]
EGFR (100412158): epidermal growth factor receptor isoform X1 [K04361; EC 2.7.10.1]
GRB2 (100395682): growth factor receptor-bound protein 2 [K04364]
RAF1 (100415300): RAF proto-oncogene serine/threonine-protein kinase isoform X1 [K04366; EC 2.7.11.1]
MAP2K1 (100387394): dual specificity mitogen-activated protein kinase kinase 1 isoform X1 [K04368; EC 2.7.12.2]
MAP2K2 (100393991): dual specificity mitogen-activated protein kinase kinase 2 [K04369; EC 2.7.12.2]
MAPK1 (100400700): mitogen-activated protein kinase 1 [K04371; EC 2.7.11.24]
MAPK3 (100404815): mitogen-activated protein kinase 3 [K04371; EC 2.7.11.24]
ATF4 (100392193): cyclic AMP-dependent transcription factor ATF-4 [K04374]
FOS (100390054): protein c-Fos [K04379]
TGFBR2 (100404359): TGF-beta receptor type-2 isoform X1 [K04388; EC 2.7.11.30]
MAP2K4 (100386168): dual specificity mitogen-activated protein kinase kinase 4 isoform X2 [K04430; EC 2.7.12.2]
MAP2K7 (100412930): dual specificity mitogen-activated protein kinase kinase 7 isoform X1 [K04431; EC 2.7.12.2]
ARRB1 (100385378): beta-arrestin-1 isoform X1 [K04439]
ARRB2 (100387113): beta-arrestin-2 [K04439]
MAPK9 (100387686): mitogen-activated protein kinase 9 isoform X1 [K04440; EC 2.7.11.24]
MAPK10 (100390109): mitogen-activated protein kinase 10 isoform X7 [K04440; EC 2.7.11.24]
MAPK8 (100392721): mitogen-activated protein kinase 8 isoform X1 [K04440; EC 2.7.11.24]
MAPK11 (100396611): mitogen-activated protein kinase 11 [K04441; EC 2.7.11.24]
MAPK12 (100396967): mitogen-activated protein kinase 12 [K04441; EC 2.7.11.24]
MAPK14 (100404377): mitogen-activated protein kinase 14 isoform X2 [K04441; EC 2.7.11.24]
MAPK13 (100405093): mitogen-activated protein kinase 13 isoform X1 [K04441; EC 2.7.11.24]
JUN (100400411): transcription factor Jun [K04448]
ATF2 (100414156): cyclic AMP-dependent transcription factor ATF-2 [K04450]
AKT2 (100388080): RAC-beta serine/threonine-protein kinase isoform X1 [K04456; EC 2.7.11.1]
AKT3 (100399039): RAC-gamma serine/threonine-protein kinase isoform X6 [K04456; EC 2.7.11.1]
AKT1 (100404447): RAC-alpha serine/threonine-protein kinase isoform X1 [K04456; EC 2.7.11.1]
SMAD2 (100396826): mothers against decapentaplegic homolog 2 isoform X1 [K04500]
GNAO1 (100389396): guanine nucleotide-binding protein G(o) subunit alpha isoform X1 [K04534]
GNAO1 (103789429): guanine nucleotide-binding protein G(o) subunit alpha-like [K04534]
GNB1 (100412968): guanine nucleotide-binding protein G(I)/G(S)/G(T) subunit beta-1 isoform X2 [K04536]
GNB2 (100395033): guanine nucleotide-binding protein G(I)/G(S)/G(T) subunit beta-2 [K04537]
GNB4 (100395633): guanine nucleotide-binding protein subunit beta-4 isoform X1 [K04538]
GNB5 (100415506): guanine nucleotide-binding protein subunit beta-5 isoform X2 [K04539]
GNG3 (100397915): guanine nucleotide-binding protein G(I)/G(S)/G(O) subunit gamma-3 [K04540]
GNG4 (100411028): guanine nucleotide-binding protein G(I)/G(S)/G(O) subunit gamma-4 [K04541]
LOC103787193 (103787193): guanine nucleotide-binding protein G(I)/G(S)/G(O) subunit gamma-5 [K04542]
108590740: guanine nucleotide-binding protein G(I)/G(S)/G(O) subunit gamma-5-like [K04542]
LOC108593490 (108593490): guanine nucleotide-binding protein G(I)/G(S)/G(O) subunit gamma-5-like [K04542]
118150544: guanine nucleotide-binding protein G(I)/G(S)/G(O) subunit gamma-5-like [K04542]
LOC128930422 (128930422): guanine nucleotide-binding protein G(I)/G(S)/G(O) subunit gamma-5 [K04542]
GNG7 (100411155): guanine nucleotide-binding protein G(I)/G(S)/G(O) subunit gamma-7 [K04543]
GNG8 (108589488): guanine nucleotide-binding protein G(I)/G(S)/G(O) subunit gamma-8 [K04544]
GNG10 (100385281): guanine nucleotide-binding protein G(I)/G(S)/G(O) subunit gamma-10 [K04545]
108588980: guanine nucleotide-binding protein G(I)/G(S)/G(O) subunit gamma-10-like [K04545]
GNG11 (100412160): guanine nucleotide-binding protein G(I)/G(S)/G(O) subunit gamma-11 [K04546]
GNG13 (108594009): guanine nucleotide-binding protein G(I)/G(S)/G(O) subunit gamma-13 [K04547]
GNGT1 (100412503): guanine nucleotide-binding protein G(T) subunit gamma-T1 [K04548]
GNGT2 (100394732): guanine nucleotide-binding protein G(I)/G(S)/G(O) subunit gamma-T2 [K04549]
GNAI1 (100388113): guanine nucleotide-binding protein G(i) subunit alpha-1 [K04630]
GNAI2 (100404474): guanine nucleotide-binding protein G(i) subunit alpha-2 isoform X1 [K04630]
GNAI3 (100405745): guanine nucleotide-binding protein G(i) subunit alpha-3 isoform X1 [K04630]
GNAS (100408515): guanine nucleotide-binding protein G(s) subunit alpha isoforms XLas isoform X2 [K04632]
103787209: guanine nucleotide-binding protein G(s) subunit alpha [K04632]
GNA15 (100387454): guanine nucleotide-binding protein subunit alpha-15 [K04637]
TGFBR1 (100389596): TGF-beta receptor type-1 isoform X2 [K04674; EC 2.7.11.30]
NFKBIA (100402266): NF-kappa-B inhibitor alpha [K04734]
RELA (100388493): transcription factor p65 isoform X1 [K04735]
VEGFA (100389629): vascular endothelial growth factor A isoform X1 [K05448]
VEGFC (100395294): vascular endothelial growth factor C isoform X1 [K05449]
VEGFD (100407908): vascular endothelial growth factor D isoform X1 [K05449]
SRC (100386165): proto-oncogene tyrosine-protein kinase Src isoform X1 [K05704; EC 2.7.10.2]
PLCB2 (100386921): 1-phosphatidylinositol 4,5-bisphosphate phosphodiesterase beta-2 isoform X1 [K05858; EC 3.1.4.11]
PLCB3 (100400803): 1-phosphatidylinositol 4,5-bisphosphate phosphodiesterase beta-3 isoform X1 [K05858; EC 3.1.4.11]
PLCB1 (100409716): 1-phosphatidylinositol 4,5-bisphosphate phosphodiesterase beta-1 isoform X1 [K05858; EC 3.1.4.11]
PLCB4 (100410075): 1-phosphatidylinositol 4,5-bisphosphate phosphodiesterase beta-4 isoform X3 [K05858; EC 3.1.4.11]
CREB1 (100407681): cyclic AMP-responsive element-binding protein 1 isoform X1 [K05870]
COL1A1 (100386176): collagen alpha-1(I) chain [K06236]
COL1A2 (100411438): collagen alpha-2(I) chain isoform X1 [K06236]
COL4A4 (100388461): collagen alpha-4(IV) chain [K06237]
COL4A3 (100388823): collagen alpha-3(IV) chain isoform X1 [K06237]
COL4A6 (100394953): collagen alpha-6(IV) chain isoform X1 [K06237]
COL4A1 (100400812): collagen alpha-1(IV) chain [K06237]
COL4A2 (100405184): collagen alpha-2(IV) chain [K06237]
COL4A5 (100409842): collagen alpha-5(IV) chain isoform X1 [K06237]
SHC1 (100390337): SHC-transforming protein 1 isoform X5 [K06279]
GNB3 (100407336): guanine nucleotide-binding protein G(I)/G(S)/G(T) subunit beta-3 [K07825]
GNG2 (100391372): guanine nucleotide-binding protein G(I)/G(S)/G(O) subunit gamma-2 [K07826]
KRAS (118144179): GTPase KRas isoform X2 [K07827]
NRAS (100414782): GTPase NRas isoform X2 [K07828]
108591807: GTPase NRas-like [K07828]
MMP13 (100396943): collagenase 3 [K07994; EC 3.4.24.-]
ADCY1 (100394265): adenylate cyclase type 1 [K08041; EC 4.6.1.1]
ADCY2 (100385658): adenylate cyclase type 2 [K08042; EC 4.6.1.1]
ADCY3 (100415165): adenylate cyclase type 3 isoform X1 [K08043; EC 4.6.1.1]
ADCY4 (100415141): adenylate cyclase type 4 isoform X1 [K08044; EC 4.6.1.1]
ADCY5 (100412782): adenylate cyclase type 5 isoform X1 [K08045; EC 4.6.1.1]
ADCY6 (100406617): adenylate cyclase type 6 isoform X1 [K08046; EC 4.6.1.1]
ADCY7 (100404620): adenylate cyclase type 7 isoform X1 [K08047; EC 4.6.1.1]
ADCY8 (100404484): adenylate cyclase type 8 isoform X1 [K08048; EC 4.6.1.1]
ADCY9 (100405403): adenylate cyclase type 9 isoform X2 [K08049; EC 4.6.1.1]
RXFP3 (100406423): relaxin/insulin like family peptide receptor 3 [K08397]
RXFP4 (100396370): relaxin/insulin like family peptide receptor 4 [K08398]
CREB5 (100392579): cyclic AMP-responsive element-binding protein 5 isoform X6 [K09047]
CREB3L3 (100394351): cyclic AMP-responsive element-binding protein 3-like protein 3 [K09048]
CREB3L1 (100406635): cyclic AMP-responsive element-binding protein 3-like protein 1 isoform X1 [K09048]
CREB3 (100408954): cyclic AMP-responsive element-binding protein 3 isoform X1 [K09048]
CREB3L2 (100409637): cyclic AMP-responsive element-binding protein 3-like protein 2 isoform X1 [K09048]
CREB3L4 (100411140): cyclic AMP-responsive element-binding protein 3-like protein 4 [K09048]
ATF6B (100411862): cyclic AMP-dependent transcription factor ATF-6 beta isoform X1 [K09049]
ACTA2 (100396597): actin, alpha 2, smooth muscle, aorta [K12313]
NOS1 (100895717): nitric oxide synthase, brain isoform X1 [K13240; EC 1.14.13.39]
NOS2 (100403192): nitric oxide synthase, inducible isoform X1 [K13241; EC 1.14.13.39]
NOS3 (100405019): nitric oxide synthase, endothelial isoform X1 [K13242; EC 1.14.13.39]
TGFB1 (100401979): transforming growth factor beta-1 proprotein isoform X2 [K13375]
EDN1 (100414848): endothelin-1 [K16366]
VEGFB (100400081): vascular endothelial growth factor B isoform X1 [K16858]
SHC2 (100415083): SHC-transforming protein 2 [K17447]
SHC3 (100402406): SHC-transforming protein 3 isoform X2 [K17448]
SHC4 (100392220): SHC-transforming protein 4 [K17449]
PRKCZ (100394749): protein kinase C zeta type isoform X2 [K18952; EC 2.7.11.13]
COL3A1 (100394494): collagen type III alpha 1 chain [K19720]
RLN2 (100414702): relaxin 2 [K21998]
INSL3 (100404744): insulin like 3 [K21999]
RLN3 (100394939): relaxin 3 [K22000]
INSL5 (100391358): insulin like 5 [K22001]

Compounds on the reference map, across all species
Calcium cation; Diacylglycerol; Nitric oxide; 3',5'-Cyclic AMP; D-myo-Inositol 1,4,5-trisphosphate; Phosphatidylinositol-3,4,5-trisphosphate

Drugs
Discov Today 13:640-51 (2008); DOI:10.1016/j.drudis.2008.04.002
